Ammonia assimilation cycle

Organism: Chondrus crispus
Source: Plant Reactome R-CCR-1119443; GO: ammonia assimilation cycle (GO:0019676)

Inferred computationally, by protein orthology, from the curated rice pathway; names of forms and residue numbers follow that pathway's proteins.

Part of: Inorganic nutrients metabolism

Steps (the source gives no order):

Step 1. Formation of L-Gln from L-Glu in cytosol
Equation: NH3 + ATP + L-Glu -> ADP + L-Gln + Pi
Compartment: cytosol
Catalyst: Homologues of glutamate-ammonia ligase, glutamine synthetase activity (EC 6.3.1.2)
Where:
  L-Glu = L-glutamate(1-)
  L-Gln = L-glutamine zwitterion
  Homologues of glutamate-ammonia ligase = any of CHC_T00005451001, CHC_T00010135001, CHC_T00005454001
Leads on, in another pathway, to: L-glutamine+2-oxaloglutarate+ 2 reduced ferredoxins->2 L-glutamate+2 oxidized ferredoxins (in Glutamate biosynthesis V)

Step 2. Conversion of L-Gln to L-Glu catalyzed by Fd-GOGAT
Equation: 2OG + a reduced ferredoxin + L-Gln -> an oxidized ferredoxin + L-Glu
Compartment: plastid stroma
Catalyst: gltB [chloroplast stroma], glutamate synthase (ferredoxin) activity (EC 1.4.7.1)
Where:
  2OG = 2-oxoglutarate(2-)

Genes (4): CHC_T00005451001, CHC_T00005454001, CHC_T00010135001, gltB